Flavin biosynthesis

Organism: Setaria viridis
Source: Plant Reactome R-SVI-1119379; GO: FAD biosynthetic process (GO:0006747)

Inferred computationally, by protein orthology, from the curated rice pathway; names of forms and residue numbers follow that pathway's proteins.

Parent pathway: Cofactor biosyntheses

Steps in order:

(1) GTP cyclohydrolase II
Equation: 3 H2O + GTP => 2,5-diamino-6-(ribosylamino)-4-(3H)-pyrimidinone 5'-phosphate + PPi + HCOOH
Location: cytosol
Enzyme or catalyst: GTP cyclohydrolase II, GTP cyclohydrolase II activity (EC 3.5.4.25)
Where:
  2,5-diamino-6-(ribosylamino)-4-(3H)-pyrimidinone 5'-phosphate = 2,5-diamino-4-hydroxy-6-(5-phosphoribosylamino)pyrimidine
  HCOOH = formate
  GTP cyclohydrolase II = any of LOC117858519, LOC117848395
Leads to: step 2

(2) diaminohydroxyphosphoribosylaminopyrimidine deaminase
Equation: 2,5-diamino-6-(ribosylamino)-4-(3H)-pyrimidinone 5'-phosphate + H2O => 5-amino-6-(5'-phosphoribosylamino)uracil + NH3
Location: cytosol
Enzyme or catalyst: SEVIR_9G569300v2, diaminohydroxyphosphoribosylaminopyrimidine deaminase activity (EC 3.5.4.26)
Where:
  5-amino-6-(5'-phosphoribosylamino)uracil = 5-amino-6-(5-phospho-beta-D-ribosylamino)uracil
Leads to: step 3

(3) 5-amino-6-(5-phosphoribosylamino)uracil reductase
Equation: 5-amino-6-(5'-phosphoribosylamino)uracil + NADPH + H+ => 5-amino-6-(5'-phosphoribitylamino)uracil + NADP+
Location: cytosol
Enzyme or catalyst: SEVIR_9G569300v2, 5-amino-6-(5-phosphoribosylamino)uracil reductase activity (EC 1.1.1.193)
Where:
  5-amino-6-(5'-phosphoribitylamino)uracil = 5-amino-6-(5-phospho-D-ribitylamino)uracil

(4) riboflavin synthase
Equation: 6,7-dimethyl-8-(1-D-ribityl)lumazine => 5-amino-6-ribitylamino-2,4(1H,3H)-pyrimidinedione + RIB
Location: cytosol
Enzyme or catalyst: LOC117864110, riboflavin synthase activity (EC 2.5.1.9)
Where:
  5-amino-6-ribitylamino-2,4(1H,3H)-pyrimidinedione = 5-amino-6-(D-ribitylamino)uracil
  RIB = riboflavin(1-)
Leads to: step 5

(5) riboflavin kinase
Equation: RIB + ATP => FMN + ADP
Location: cytosol
Enzyme or catalyst: riboflavin kinase, riboflavin kinase activity (EC 2.7.1.26)
Where:
  riboflavin kinase = any of LOC117838769, LOC117839381
Leads to: step 6

(6) FAD synthetase
Equation: FMN + ATP => FAD + PPi
Location: cytosol
Enzyme or catalyst: LOC117839381, FMN adenylyltransferase activity (EC 2.7.7.2)

Participating genes (6): LOC117838769, LOC117839381, LOC117848395, LOC117858519, LOC117864110, SEVIR_9G569300v2